Pathway: Protein export - Pseudolabrys taiwanensis
KEGG pathway ptaw03060
Organism: Pseudolabrys taiwanensis (Prokaryotes > Bacteria > Alphaproteobacteria > Pseudolabrys)
Genes are placed on KEGG's reference pathway by orthology. The organism may not use every step.
Class: Genetic Information Processing > Folding, sorting and degradation

## Genes
DW352_03055: preprotein translocase subunit SecY [K03076]
DW352_02870: preprotein translocase subunit SecE [K03073]
DW352_04625: preprotein translocase subunit SecG [K03075]
secD (DW352_06015): (GenBank) protein translocase subunit SecD [K03072]
secF (DW352_06010): (GenBank) protein translocase subunit SecF [K03074]
yajC (DW352_06020): (GenBank) preprotein translocase subunit YajC [K03210]
DW352_21285: membrane protein insertase YidC [K03217]
DW352_16825: preprotein translocase subunit SecA [K03070; EC 7.4.2.8]
DW352_18915: protein-export chaperone SecB [K03071]
DW352_19870: signal recognition particle protein [K03106; EC 3.6.5.4]
ffs (DW352_21155): (GenBank) signal recognition particle sRNA small type [K01983]
DW352_19910: signal recognition particle-docking protein FtsY [K03110]
DW352_06085: twin-arginine translocase TatA/TatE family subunit [K03116]
tatB (DW352_06080): (GenBank) twin-arginine translocase subunit TatB [K03117]
tatC (DW352_06075): (GenBank) twin-arginine translocase subunit TatC [K03118]
lepB (DW352_06900): (GenBank) signal peptidase I [K03100; EC 3.4.21.89]
lepB (DW352_14655): (GenBank) signal peptidase I [K03100; EC 3.4.21.89]
DW352_24940: signal peptidase II [K03101; EC 3.4.23.36]
